# Porphyrin metabolism - Methanocella paludicola
KEGG pathway mpd00860
Organism: Methanocella paludicola (Prokaryotes > Archaea > Methanobacteriota > Methanocella)
Genes are placed on KEGG's reference pathway by orthology. The organism may not use every step.
Class: Metabolism > Metabolism of cofactors and vitamins

[Coenzyme F430 biosynthesis, sirohydrochlorin => coenzyme F430 (module M00836, complete in this genome)]
Step 1: Sirohydrochlorin => Nickel-sirohydrochlorin. Sirohydrochlorin + Nickel(2+) <=> Nickel-sirohydrochlorin + 2 H+ (R11626, EC 4.99.1.11). Catalysed by sirohydrochlorin cobalto/nickelchelatase: cbiX-1 (MCP_0361).
Step 2: Nickel-sirohydrochlorin => Nickel-sirohydrochlorin a,c-diamide. Nickel-sirohydrochlorin + 2 ATP + 2 L-Glutamine + 2 H2O <=> Nickel-sirohydrochlorin a,c-diamide + 2 ADP + 2 L-Glutamate + 2 Orthophosphate (R11627, EC 6.3.5.12). Catalysed by Ni-sirohydrochlorin a,c-diamide synthase: cobB (MCP_0365).
Step 3: Nickel-sirohydrochlorin a,c-diamide => 15,17(3)-Seco-F430-17(3)-acid. ATP + Nickel-sirohydrochlorin a,c-diamide + 3 Reduced acceptor + H2O <=> ADP + Orthophosphate + 15,17(3)-Seco-F430-17(3)-acid + 3 Acceptor (R11628, EC 6.3.3.7). Catalysed by Ni-sirohydrochlorin a,c-diamide reductive cyclase subunit CfbC: nifH-1 (MCP_0364); Ni-sirohydrochlorin a,c-diamide reductive cyclase subunit CfbD: MCP_0363.
Step 4: 15,17(3)-Seco-F430-17(3)-acid => Coenzyme F430. 15,17(3)-Seco-F430-17(3)-acid + ATP <=> Coenzyme F430 + ADP + Orthophosphate (R11629, EC 6.4.1.9). Catalysed by coenzyme F430 synthetase: MCP_0362.

[Heme biosynthesis, plants and bacteria, glutamate => heme (module M00121, partly present)]
Step 1: L-Glutamate => L-Glutamyl-tRNA(Glu). tRNA(Glu) + L-Glutamate + ATP <=> L-Glutamyl-tRNA(Glu) + Diphosphate + AMP (R05578, EC 6.1.1.17). Catalysed by glutamyl-tRNA synthetase: gltX (MCP_1629).
Step 2: L-Glutamyl-tRNA(Glu) => (S)-4-Amino-5-oxopentanoate. L-Glutamyl-tRNA(Glu) + NADPH + H+ <=> (S)-4-Amino-5-oxopentanoate + tRNA(Glu) + NADP+ (R04109, EC 1.2.1.70). Catalysed by glutamyl-tRNA reductase: hemA (MCP_2928).
Step 3: (S)-4-Amino-5-oxopentanoate => 5-Aminolevulinate. 5-Aminolevulinate <=> (S)-4-Amino-5-oxopentanoate (R02272, EC 5.4.3.8). Catalysed by glutamate-1-semialdehyde 2,1-aminomutase: hemL (MCP_2926).
Step 4: 5-Aminolevulinate => Porphobilinogen. 2 5-Aminolevulinate <=> Porphobilinogen + 2 H2O (R00036, EC 4.2.1.24). Catalysed by porphobilinogen synthase: hemB (MCP_2927).
Step 5: Porphobilinogen => Hydroxymethylbilane. 4 Porphobilinogen + H2O <=> Hydroxymethylbilane + 4 Ammonia (R00084, EC 2.5.1.61). Catalysed by hydroxymethylbilane synthase: hemC (MCP_2925).
Step 6: Hydroxymethylbilane => Uroporphyrinogen III. Hydroxymethylbilane <=> Uroporphyrinogen III + H2O (R03165, EC 4.2.1.75). Catalysed by uroporphyrinogen-III synthase: hemD (MCP_2923).
Step 7: Uroporphyrinogen III => Coproporphyrinogen III. Reaction R03197. No gene is listed for this step.
Step 8: Coproporphyrinogen III => Protoporphyrinogen IX. Reaction R03220 or R06895. No gene is listed for this step.
Step 9: Protoporphyrinogen IX => Protoporphyrin. Protoporphyrinogen IX + 3 Quinone <=> Protoporphyrin + 3 Hydroquinone (R09489, EC 1.3.5.3). Catalysed by menaquinone-dependent protoporphyrinogen oxidase: hemG (MCP_0914).
Step 10: Protoporphyrin => Heme. Reaction R00310. No gene is listed for this step.

[Siroheme biosynthesis, glutamyl-tRNA => siroheme (module M00846, partly present)]
Step 1: L-Glutamyl-tRNA(Glu) => (S)-4-Amino-5-oxopentanoate. Reaction R04109 (hemA), as in step 2 of module M00121.
Step 2: (S)-4-Amino-5-oxopentanoate => 5-Aminolevulinate. Reaction R02272 (hemL), as in step 3 of module M00121.
Step 3: 5-Aminolevulinate => Porphobilinogen. Reaction R00036 (hemB), as in step 4 of module M00121.
Step 4: Porphobilinogen => Hydroxymethylbilane. Reaction R00084 (hemC), as in step 5 of module M00121.
Step 5: Hydroxymethylbilane => Uroporphyrinogen III. Reaction R03165 (hemD), as in step 6 of module M00121.
Step 6: Uroporphyrinogen III => Precorrin 2. 2 S-Adenosyl-L-methionine + Uroporphyrinogen III <=> 2 S-Adenosyl-L-homocysteine + Precorrin 2 (R03194, EC 2.1.1.107). Catalysed by uroporphyrin-III C-methyltransferase: cobA (MCP_2924).
Step 7: Precorrin 2 => Sirohydrochlorin. Precorrin 2 + NAD+ <=> Sirohydrochlorin + NADH + H+ (R03947, EC 1.3.1.76). Catalysed by precorrin-2 dehydrogenase: cysG (MCP_2929).
Step 8: Sirohydrochlorin => Siroheme. Reaction R02864. No gene is listed for this step.

[Further reactions]
* Sirohydrochlorin => Cobalt-sirohydrochlorin. Sirohydrochlorin + Cobalt ion <=> Cobalt-sirohydrochlorin + 2 H+ (R05807, EC 4.99.1.3). Catalysed by sirohydrochlorin cobaltochelatase: MCP_1070; sirohydrochlorin cobalto/nickelchelatase: cbiX-1.
* Adenosyl cobyrinate hexaamide => Adenosyl cobinamide. ATP + Adenosyl cobyrinate hexaamide + (R)-1-Aminopropan-2-ol <=> ADP + Orthophosphate + Adenosyl cobinamide (R07302, EC 6.3.1.10). Catalysed by adenosylcobinamide-phosphate synthase: cobD (MCP_1953).
* Adenosyl cobyrinate hexaamide => Adenosyl cobinamide phosphate. Adenosyl cobyrinate hexaamide + D-1-Aminopropan-2-ol O-phosphate + ATP <=> Adenosyl cobinamide phosphate + ADP + Orthophosphate (R06529, EC 6.3.1.10). Catalysed by adenosylcobinamide-phosphate synthase: cobD.
* Adenosyl cobinamide phosphate => Adenosine-GDP-cobinamide. Adenosyl cobinamide phosphate + GTP <=> Adenosine-GDP-cobinamide + Diphosphate (R05222, EC 2.7.7.62). Catalysed by adenosylcobinamide-phosphate guanylyltransferase: cobY (MCP_1955).
* Adenosine-GDP-cobinamide + alpha-Ribazole => Cobamide coenzyme. Cobamide coenzyme + GMP <=> Adenosine-GDP-cobinamide + alpha-Ribazole (R05223, EC 2.7.8.26). Catalysed by adenosylcobinamide-GDP ribazoletransferase: cobS (MCP_1954).
* Fe2+ => Fe3+. Oxygen + 4 Fe2+ + 4 H+ <=> 4 Fe3+ + 2 H2O (R00078, EC 1.16.3.1). Catalysed by bacterioferritin: bfr (MCP_2109), MCP_2118.
* Adenosyl cobinamide => Adenosyl cobyrinate hexaamide. Adenosyl cobyrinate hexaamide + (R)-1-Aminopropan-2-ol <=> Adenosyl cobinamide + H2O (R05226, EC 3.5.1.90). Catalysed by adenosylcobinamide hydrolase: cbiZ (MCP_2916).
* L-Threonine O-3-phosphate => D-1-Aminopropan-2-ol O-phosphate. L-Threonine O-3-phosphate <=> D-1-Aminopropan-2-ol O-phosphate + CO2 (R06530, EC 4.1.1.81). Catalysed by threonine-phosphate decarboxylase: MCP_1952.

[Modules complete in this genome]
* Coenzyme F430 biosynthesis, sirohydrochlorin => coenzyme F430 (M00836)
